Metabolic network seed_Seed171101_1 of Streptococcus pneumoniae (strain ATCC BAA-255 / R6): one group of reactions.

- L-Proline:NADP+ 5-oxidoreductase (rxn00931): L-proline + NADP(+) <=> (S)-1-pyrroline-5-carboxylate + NADPH + 2 H(+) [cytoplasm]. Genes: peg.834
- L-Proline:NAD+ 5-oxidoreductase (rxn00929): L-proline + NAD(+) <=> NADH + (S)-1-pyrroline-5-carboxylate + 2 H(+) [cytoplasm]. Genes: peg.834
- 5-methyltetrahydrofolate:NAD+ oxidoreductase (rxn04954): NADH + (6R)-5,10-methylene-5,6,7,8-tetrahydrofolate + H(+) <=> (6S)-5-methyl-5,6,7,8-tetrahydrofolate + NAD(+) [cytoplasm]. Genes: peg.515
- 5-methyltetrahydrofolate:NADP+ oxidoreductase (rxn00910): (6R)-5,10-methylene-5,6,7,8-tetrahydrofolate + NADPH + H(+) <=> (6S)-5-methyl-5,6,7,8-tetrahydrofolate + NADP(+) [cytoplasm]. Genes: peg.515
- 5,6,7,8-tetrahydrobiopterin:NAD+ oxidoreductase (rxn01313): NADH + H(+) + (6R)-L-erythro-6,7-dihydrobiopterin <=> (6R)-L-erythro-5,6,7,8-tetrahydrobiopterin + NAD(+) [cytoplasm]. Genes: peg.546
- 5,6,7,8-tetrahydrobiopterin:NADP+ oxidoreductase (rxn01314): (6R)-L-erythro-5,6,7,8-tetrahydrobiopterin + NADP(+) <=> NADPH + H(+) + (6R)-L-erythro-6,7-dihydrobiopterin [cytoplasm]. Genes: peg.546
- 5,10-methylenetetrahydrofolate:NADP+ oxidoreductase (rxn00907): (6R)-5,10-methylene-5,6,7,8-tetrahydrofolate + NADP(+) <=> (6R)-5,10-methenyltetrahydrofolate + NADPH [cytoplasm]. Genes: peg.2115
- 5,6,7,8-tetrahydrofolate:NADP+ oxidoreductase (rxn00686): (6S)-5,6,7,8-tetrahydrofolate + NADP(+) <=> NADPH + H(+) + 7,8-dihydrofolate [cytoplasm]. Genes: peg.1428
- dihydrofolate:NADP+ oxidoreductase (rxn01602): NADP(+) + 7,8-dihydrofolate <=> NADPH + H(+) + folate [cytoplasm]. Genes: peg.1428

Group: Oxidoreductases: acting on the CH-NH group of donors (EC 1.5)
